Hopanoid biosynthesis in Priestia koreensis

Class: Secondary metabolite biosynthesis. Proteins placed by automatic annotation (unreviewed entries).

Other members. Genes: AMD01_17425 (A0A0M0KVR4)
